One subsystem of EMBL GEMs Bizionia echini DSM 23925, a genome-scale metabolic model of Bizionia echini DSM 23925: 3 reactions and 5 genes.
The model file names no subsystems; reactions are grouped by the subsystem or pathway that their identifiers have in BiGG, VMH, KEGG or MetaCyc, so a group may be only a fragment of its pathway.

- ATP + Bicarbonate + Pyruvate → ADP + H+ + Oxaloacetate + Phosphate in the cytosol. Pyruvate carboxylase (EC 6.4.1.1), encoded by WP_092208534.1 or (WP_092208534.1 and WP_092208678.1).
- NAD+ + Dihydrolipoamide → H+ + NADH + Lipoamide in the cytosol. Pyruvate dehydrogenase (dihydrolipoamide dehydrogenase) reversible (EC 1.8.1.4), encoded by WP_092206924.1 or WP_092208602.1.
- 2-Oxoglutarate + H+ + Lipoamide ⇌ CO2 + S Succinyldihydrolipoamide in the cytosol. Oxoglutarate dehydrogenase (lipoamide) (EC 1.2.4.2), encoded by WP_092206496.1.

Subsystem: TCA cycle